# Rhodobacter capsulatus 2.3.1

Carbohydrate-active enzymes of this genome, by CAZy family (locus or protein name [GenBank protein]).
Taxonomy ID: 1061
Lineage: cellular organisms; Bacteria; Pseudomonadati; Pseudomonadota; Alphaproteobacteria; Rhodobacterales; Rhodobacter group; Rhodobacter
Glycoside Hydrolases (GH) in 22 proteins; GlycosylTransferases (GT) in 37 proteins; Carbohydrate Esterases (CE) in 3 proteins; Carbohydrate-Binding Modules (CBM) in 4 proteins

GH1
  ACTTAD_06750 [XZQ12740.1]
GH3
  ACTTAD_10035 [XZQ10098.1]
  ACTTAD_04595 [XZQ12349.1]
GH13
  ACTTAD_07120 [XZQ12810.1]
  ACTTAD_06775 [XZQ12745.1]
GH23
  ACTTAD_02000 [XZQ11858.1]
  ACTTAD_12205 [XZQ10490.1]
  ACTTAD_06935 [XZQ12774.1]
  ACTTAD_02580 [XZQ11969.1]
GH25
  ACTTAD_02725 [XZQ11998.1]
GH103
  ACTTAD_16905 [XZQ11354.1]
  ACTTAD_01320 [XZQ11734.1]
GH108
  ACTTAD_02865 [XZQ12025.1]
GH144
  ACTTAD_10040 [XZQ10099.1]
GH186
  ACTTAD_09760 [XZQ10046.1]
  ACTTAD_01975 [XZQ13097.1]
GHnc
  ACTTAD_16495 [XZQ11282.1]
  ACTTAD_13090 [XZQ10649.1]
  ACTTAD_07795 [XZQ12936.1]
  ACTTAD_00265 [XZQ11541.1]
GT2
  ACTTAD_11915 [XZQ10438.1]
  ACTTAD_16085 [XZQ11205.1]
  ACTTAD_00955 [XZQ11665.1]
  ACTTAD_01965 (MdoH) [XZQ11852.1]
GT4
  ACTTAD_10230 [XZQ10136.1]
  ACTTAD_06445 [XZQ12685.1]
  ACTTAD_10245 [XZQ10139.1]
  ACTTAD_09005 (fragment) [XZQ09906.1]
  ACTTAD_10550 [XZQ10194.1]
  ACTTAD_06435 [XZQ12683.1]
  ACTTAD_10220 [XZQ10134.1]
  ACTTAD_15305 [XZQ11056.1]
GT4+GT2
  ACTTAD_00925 [XZQ11659.1]
GT5
  ACTTAD_07100 (GlgA) [XZQ12806.1]
GT14
  ACTTAD_00605 [XZQ11607.1]
  ACTTAD_10485 [XZQ10181.1]
GT19
  ACTTAD_06145 (LpxB) [XZQ12629.1]
GT21
  ACTTAD_16090 [XZQ11206.1]
GT25
  ACTTAD_14650 [XZQ10935.1]
  ACTTAD_14655 [XZQ10936.1]
GT28
  ACTTAD_04410 [XZQ12314.1]
GT30
  ACTTAD_03550 [XZQ12151.1]
  ACTTAD_03555 [XZQ12152.1]
  ACTTAD_01245 [XZQ11720.1]
GT35
  ACTTAD_07115 [XZQ12809.1]
GT41
  ACTTAD_08205 (fragment) [XZQ13009.1]
GT51
  ACTTAD_17195 (PbpC) [XZQ11407.1]
  ACTTAD_08730 [XZQ09853.1]
  ACTTAD_00885 (MtgA) [XZQ13090.1]
GT107+GT107
  ACTTAD_15255 [XZQ11046.1]
GT119
  ACTTAD_04310 (RodA) [XZQ12294.1]
  ACTTAD_04405 [XZQ12313.1]
GTnc
  ACTTAD_09165 [XZQ09933.1]
  ACTTAD_05880 [XZQ12581.1]
  ACTTAD_06440 [XZQ12684.1]
  ACTTAD_08550 [XZQ13069.1]
CE4
  ACTTAD_13035 (PuuE) [XZQ10641.1]
CE9
  ACTTAD_17165 (NagA) [XZQ11402.1]
CE11
  ACTTAD_04450 (LpxC) [XZQ12322.1]
CBM48+GH13
  ACTTAD_07110 (GlgB) [XZQ12808.1]
  ACTTAD_07095 (GlgX) [XZQ12805.1]
CBM50
  ACTTAD_05040 [XZQ12426.1]
CBM50+CBM50
  ACTTAD_10070 [XZQ10104.1]